Organism: Caenispirillum salinarum AK4. Proteins placed by automatic annotation (unreviewed entries).

Sub-pathway: protein N(6)-(lipoyl)lysine from octanoyl-[acyl-carrier-protein]
Step 1 of 2: lipoyl(octanoyl) transferase (EC 2.3.1.181). Genes: lipB (C882_0572, K9GTE3)
  octanoyl-[ACP] + L-lysyl-[protein] = N(6)-octanoyl-L-lysyl-[protein] + holo-[ACP] + H(+) [RHEA:17665]
Step 2 of 2: lipoyl synthase (EC 2.8.1.8). Genes: lipA (C882_0946, K9GT62)
  [[Fe-S] cluster scaffold protein carrying a second [4Fe-4S](2+) cluster] + N(6)-octanoyl-L-lysyl-[protein] + 2 oxidized [2Fe-2S]-[ferredoxin] + 2 S-adenosyl-L-methionine + 4 H(+) = [[Fe-S] cluster scaffold protein] + N(6)-[(R)-dihydrolipoyl]-L-lysyl-[protein] + 4 Fe(3+) + 2 hydrogen sulfide + 2 5'-deoxyadenosine + 2 L-methionine + 2 reduced [2Fe-2S]-[ferredoxin] [RHEA:16585]

Pathway: protein lipoylation via endogenous pathway (protein modification) in Caenispirillum salinarum AK4.
